Organism: Sulfurimonas gotlandica GD1. Proteins placed by automatic annotation (unreviewed entries).

Other members. Genes: folC (SMGD1_0639, B6BKV5), folK (SMGD1_2191, B6BN10)

Pathway: tetrahydrofolate biosynthesis (cofactor biosynthesis) in Sulfurimonas gotlandica GD1.
